Epstein-Barr virus infection - Ictidomys tridecemlineatus (thirteen-lined ground squirrel)
KEGG pathway iti05169
Organism: Ictidomys tridecemlineatus (thirteen-lined ground squirrel) (Eukaryotes > Animals > Mammals > Rodents)
The steps and any description are KEGG's general ones. This genome's genes are matched to them by orthology.
Class: Human Diseases > Infectious disease: viral

Interactions and regulation (reference wiring, genes placed by orthology)
  Key: -> activation, -| inhibition, => induced expression, =| repressed expression, --- binding, -+- dissociation, ..> indirect effect, -/- lost interaction, ... state change.
  Tlr2 -> Myd88
  Myd88 -> Irak4/Irak1
  Irak4/Irak1 -> Tab1/Tab2
  Nfkb1/Rela -+- Nfkbib/Nfkbia/Nfkbie
  Nfkb1/Rela => Tnf; Il6
  Fas -> Fadd
  Fadd -> Casp8
  Casp8 -> Casp3/101967214 [CASP3]; Bid
  Bid -> Bax/Bak1
  Bax/Bak1 -> 101955750 [CYC] group (101955750 [CYC], 101956388 [CYC], 101957481 [CYC], 101972402 [CYC], 101973277 [CYC], 101974249 [CYC], 101976326 [CYC], 101978532 [CYC], 106144614 [CYC]) (indirect effect)
  101955750 [CYC] group -> Apaf1
  Apaf1 -> Casp9
  Casp9 -> Casp3/101967214 [CASP3]
  Eif2ak2 -> Fadd
  Rigi -> Mavs
  Mavs -> the complex of Traf6 + Map3k7 + Tab1/Tab2; Traf3
  the complex of Traf6 + Map3k7 + Tab1/Tab2 -> Chuk/Ikbkb/Ikbkg (phosphorylation)
  Chuk/Ikbkb/Ikbkg phosphorylates Nfkbib/Nfkbia/Nfkbie
  Traf3 -> the complex of Tbk1 + Ikbke
  the complex of Tbk1 + Ikbke -> Irf7; Irf3 (phosphorylation)
  Irf3 => 101969049 [IFNA] group (101969049 [IFNA], 101969327 [IFNA], 101970097 [IFNA], 101970392 [IFNA], 101970683 [IFNA], 101971255 [IFNA], 101971535 [IFNA], 101974316 [IFNA], 101976283 [IFNA]); Ifnb1 group (Ifnb1, 101971846 [IFNB], 101975152 [IFNB], 101975434 [IFNB], 101975998 [IFNB])
  Irf7 => 101969049 [IFNA] group; Ifnb1 group
  101969327 [IFNA] group (Ifnb1, 101969049 [IFNA], 101969327 [IFNA], 101970097 [IFNA], 101970392 [IFNA], 101970683 [IFNA], 101971255 [IFNA], 101971535 [IFNA], 101974316 [IFNA], 101976283 [IFNA], 101971846 [IFNB], 101975152 [IFNB], 101975434 [IFNB], 101975998 [IFNB]) -> Ifnar1/Ifnar2
  Ifnar1/Ifnar2 -> Jak1; Tyk2
  Jak1 -> the complex of Stat1 + Stat2 + Irf9
  the complex of Stat1 + Stat2 + Irf9 => Eif2ak2; Oas3/Oas1; Irf7; Cxcl10; Isg15
  Tyk2 -> the complex of Stat1 + Stat2 + Irf9
  the complex of Tap1/Tap2 + Tapbp --- the complex of Pdia3 + Calr/101960961 [CALR]
  the complex of Pdia3 + Calr/101960961 [CALR] --- 101954959 [MHC1] group (101954959 [MHC1], 101956844 [MHC1], 101958159 [MHC1], 101958851 [MHC1], 101959493 [MHC1], 101960640 [MHC1], 101960945 [MHC1], 101961020 [MHC1], 101961596 [MHC1], 101965888 [MHC1], 101966190 [MHC1], 101966484 [MHC1], 101967338 [MHC1], 101967717 [MHC1], 101967997 [MHC1], 101972759 [MHC1], 101974336 [MHC1], 101976867 [MHC1], 101977967 [MHC1], 120889226 [MHC1])
  101954959 [MHC1] group --- B2m
  the complex of Sin3a + Sap30l/Sap30 + Cirsr + Ncor2 + Hdac1/Hdac2 -| Rbpj/Rbpjl
  Rbpj/Rbpjl => Cr2; Hes1; Runx3; Myc
  Usp7 -> Tp53
  Tp53 => Cdkn1a; Gadd45b/Gadd45g/Gadd45a; Bax; Bak1; Ddb2; Polk
  Traf3/Traf5 -> Pik3cb group (Pik3cb, Pik3ca, Pik3cd, Pik3r1, Pik3r2, Pik3r3, 101962660 [PIK3CA_B_D], 101965906 [PIK3CA_B_D], 101968896 [PIK3CA_B_D]); Map3k14 (indirect effect)
  Map3k14 -> Chuk (phosphorylation)
  Chuk -> Relb/Nfkb2 (phosphorylation)
  Relb/Nfkb2 => Entpd3 group (Entpd3, Entpd8, 101974505 [ENTPD1_3_8], 101974791 [ENTPD1_3_8]); Cd40; Cd44; Itgal; Icam1; Vim; Tnfaip3; Bcl2
  Pik3cb group -> Phosphatidylinositol-3,4,5-trisphosphate
  Phosphatidylinositol-3,4,5-trisphosphate -> Akt2/Akt1/Akt3
  Nfkb1/Rela => Entpd3 group; Cd40; Cd44; Itgal; Icam1; Vim; Tnfaip3; Bcl2
  Mdm2/101971676 [MDM2] -| Tp53 (ubiquitination)
  Tradd -> Map3k14 (indirect effect)
  Tradd -> the complex of Traf6 + Tab1/Tab2 + Map3k7; the complex of Traf2 + Ripk1
  the complex of Traf2 + Ripk1 -> Map2k3
  Map2k3 -> Mapk11 group (Mapk11, Mapk12, Mapk13, Mapk14) (phosphorylation)
  Mapk11 group -> Jun (phosphorylation)
  Jun => Entpd3 group; Cd40; Cd44; Itgal; Icam1; Vim; Tnfaip3; Bcl2
  Map3k7 -> Chuk/Ikbkb/Ikbkg; Map2k4/Map2k7 (phosphorylation)
  Map2k4/Map2k7 -> Mapk8/Mapk10/Mapk9 (phosphorylation)
  Mapk8/Mapk10/Mapk9 -> Jun (phosphorylation)
  Nedd4 -| Lyn; Syk (ubiquitination)
  Syk -> Pik3cb group
  Pik3cb group -> Rac1
  Lyn -> Pik3cb group
  Jak3 -> the complex of Stat1 + Stat3
  Skp2 -| Cdkn1b (ubiquitination)
  Cdkn1b -| the complex of Cdk4/Cdk6 + Ccnd1/Ccnd2/Ccnd3; the complex of Cdk2 + Ccna2 group (Ccna2, Ccna1, Ccne1, Ccne2)
  the complex of Cdk2 + Ccna2 group phosphorylates Rb1
  Rb1 -+- E2f1/E2f2/E2f3
  the complex of Cdk4/Cdk6 + Ccnd1/Ccnd2/Ccnd3 phosphorylates Rb1
  Cdkn1a -| the complex of Cdk4/Cdk6 + Ccnd1/Ccnd2/Ccnd3; the complex of Cdk2 + Ccna2 group
  Skp2 -> Rb1 (ubiquitination)
  Lyn -> the complex of Btk + Blnk
  Lyn -> Lyn (indirect effect)
  the complex of Btk + Blnk -> Plcg2
  Plcg2 -> D-myo-Inositol 1,4,5-trisphosphate
  Syk -> the complex of Btk + Blnk
  Syk -> Syk (indirect effect)

Genes
  101962660: phosphatidylinositol-4,5-bisphosphate 3-kinase catalytic subunit alpha/beta/delta [K00922; EC 2.7.1.153]
  101965906: phosphatidylinositol-4,5-bisphosphate 3-kinase catalytic subunit alpha/beta/delta [K00922; EC 2.7.1.153]
  101968896: phosphatidylinositol-4,5-bisphosphate 3-kinase catalytic subunit alpha/beta/delta [K00922; EC 2.7.1.153]
  Pik3cb (101970750): phosphatidylinositol 4,5-bisphosphate 3-kinase catalytic subunit beta isoform [K00922; EC 2.7.1.153]
  Pik3ca (101976353): phosphatidylinositol 4,5-bisphosphate 3-kinase catalytic subunit alpha isoform [K00922; EC 2.7.1.153]
  Pik3cd (101978230): phosphatidylinositol 4,5-bisphosphate 3-kinase catalytic subunit delta isoform isoform X1 [K00922; EC 2.7.1.153]
  Entpd3 (101957289): ectonucleoside triphosphate diphosphohydrolase 3 [K01510; EC 3.6.1.5]
  Entpd8 (101971742): ectonucleoside triphosphate diphosphohydrolase 8 isoform X3 [K01510; EC 3.6.1.5]
  101974505: apyrase [K01510; EC 3.6.1.5]
  101974791: apyrase [K01510; EC 3.6.1.5]
  Apaf1 (101954329): apoptotic protease-activating factor [K02084]
  Cdk4 (101977768): cyclin-dependent kinase 4 isoform X1 [K02089; EC 2.7.11.22]
  Cdk6 (101968588): cyclin-dependent kinase 6 [K02091; EC 2.7.11.22]
  Bax (101976941): apoptosis regulator BAX isoform X1 [K02159]
  Bcl2 (101974269): apoptosis regulator Bcl-2 isoform X1 [K02161]
  101967214: caspase 3 [K02187; EC 3.4.22.56]
  Casp3 (101975129): caspase-3 isoform X1 [K02187; EC 3.4.22.56]
  Cdk2 (101978133): cyclin-dependent kinase 2 isoform X1 [K02206; EC 2.7.11.22]
  Fadd (101961740): FAS-associated death domain protein [K02373]
  Nfkb1 (101972573): nuclear factor NF-kappa-B p105 subunit isoform X2 [K02580]
  Nfkbib (101978426): NF-kappa-B inhibitor beta [K02581]
  Pik3r1 (101962360): phosphatidylinositol 3-kinase regulatory subunit alpha isoform X1 [K02649]
  Pik3r2 (101964684): phosphatidylinositol 3-kinase regulatory subunit beta [K02649]
  Pik3r3 (101972903): phosphatidylinositol 3-kinase regulatory subunit gamma [K02649]
  Ripk1 (101963708): receptor-interacting serine/threonine-protein kinase 1 isoform X1 [K02861; EC 2.7.11.1]
  Psmd2 (101961362): 26S proteasome non-ATPase regulatory subunit 2 isoform X2 [K03028]
  Psmd4 (101959834): 26S proteasome non-ATPase regulatory subunit 4 [K03029]
  Psmd14 (101958039): 26S proteasome non-ATPase regulatory subunit 14 isoform X2 [K03030]
  101966464: 26S proteasome regulatory subunit N12 [K03031]
  Psmd8 (101978263): 26S proteasome non-ATPase regulatory subunit 8 [K03031]
  Psmd1 (101958768): 26S proteasome non-ATPase regulatory subunit 1 [K03032]
  Psmd3 (101970031): 26S proteasome non-ATPase regulatory subunit 3 [K03033]
  Psmd12 (101955393): 26S proteasome non-ATPase regulatory subunit 12 [K03035]
  Psmd11 (101975410): 26S proteasome non-ATPase regulatory subunit 11 isoform X2 [K03036]
  Psmd6 (101958801): 26S proteasome non-ATPase regulatory subunit 6 [K03037]
  Psmd7 (101974984): 26S proteasome non-ATPase regulatory subunit 7 [K03038]
  Psmd13 (101957797): 26S proteasome non-ATPase regulatory subunit 13 isoform X1 [K03039]
  Psmc2 (101958152): 26S proteasome regulatory subunit 7 [K03061]
  Psmc1 (101978268): 26S proteasome regulatory subunit 4 isoform X1 [K03062]
  Psmc4 (101960132): 26S proteasome regulatory subunit 6B [K03063]
  Psmc6 (101969826): 26S proteasome regulatory subunit 10B [K03064]
  Psmc3 (101974396): 26S proteasome regulatory subunit 6A isoform X1 [K03065]
  Psmc5 (101974206): 26S proteasome regulatory subunit 8 isoform X1 [K03066]
  Tnf (101964913): tumor necrosis factor [K03156]
  Cd40 (101968821): tumor necrosis factor receptor superfamily member 5 isoform X1 [K03160]
  Tradd (101976396): tumor necrosis factor receptor type 1-associated DEATH domain protein [K03171]
  Traf2 (101958428): TNF receptor-associated factor 2 isoform X6 [K03173; EC 2.3.2.27]
  Traf3 (101954610): TNF receptor-associated factor 3 isoform X2 [K03174]
  Traf6 (101956666): TNF receptor-associated factor 6 [K03175; EC 2.3.2.27]
  Polk (101959060): DNA polymerase kappa [K03511; EC 2.7.7.7]
  Skp2 (101975689): S-phase kinase-associated protein 2 isoform X4 [K03875]
  Cr2 (110598586): complement receptor type 2 [K04012]
  Myc (101957086): myc proto-oncogene protein [K04377]
  Fas (101960630): tumor necrosis factor receptor superfamily member 6 [K04390]
  Rac1 (101963776): ras-related C3 botulinum toxin substrate 1 [K04392]
  Casp8 (101958442): caspase-8 isoform X1 [K04398; EC 3.4.22.61]
  Casp9 (101968688): caspase-9 [K04399; EC 3.4.22.62]
  Gadd45b (101962416): growth arrest and DNA damage-inducible protein GADD45 beta [K04402]
  Gadd45g (101974624): growth arrest and DNA damage-inducible protein GADD45 gamma [K04402]
  Gadd45a (101975521): growth arrest and DNA damage-inducible protein GADD45 alpha [K04402]
  Tab1 (101962653): TGF-beta-activated kinase 1 and MAP3K7-binding protein 1 isoform X3 [K04403]
  Tab2 (101969559): TGF-beta-activated kinase 1 and MAP3K7-binding protein 2 isoform X1 [K04404]
  Map3k7 (101958947): mitogen-activated protein kinase kinase kinase 7 isoform X1 [K04427; EC 2.7.11.25]
  Map2k4 (101975990): dual specificity mitogen-activated protein kinase kinase 4 isoform X1 [K04430; EC 2.7.12.2]
  Map2k7 (101971730): dual specificity mitogen-activated protein kinase kinase 7 isoform X2 [K04431; EC 2.7.12.2]
  Map2k3 (101960440): dual specificity mitogen-activated protein kinase kinase 3 isoform X1 [K04432; EC 2.7.12.2]
  Mapk8 (101963371): mitogen-activated protein kinase 8 isoform X2 [K04440; EC 2.7.11.24]
  Mapk10 (101976523): mitogen-activated protein kinase 10 isoform X1 [K04440; EC 2.7.11.24]
  Mapk9 (101978549): mitogen-activated protein kinase 9 isoform X2 [K04440; EC 2.7.11.24]
  Mapk11 (101963453): mitogen-activated protein kinase 11 [K04441; EC 2.7.11.24]
  Mapk12 (101963744): mitogen-activated protein kinase 12 isoform X1 [K04441; EC 2.7.11.24]
  Mapk13 (101965101): mitogen-activated protein kinase 13 isoform X2 [K04441; EC 2.7.11.24]
  Mapk14 (101965394): mitogen-activated protein kinase 14 isoform X1 [K04441; EC 2.7.11.24]
  Jun (101954731): transcription factor AP-1 [K04448]
  Tp53 (101957738): cellular tumor antigen p53 [K04451]
  Akt2 (101955522): RAC-beta serine/threonine-protein kinase [K04456; EC 2.7.11.1]
  Akt1 (101969987): RAC-alpha serine/threonine-protein kinase isoform X1 [K04456; EC 2.7.11.1]
  Akt3 (101972098): RAC-gamma serine/threonine-protein kinase isoform X1 [K04456; EC 2.7.11.1]
  Map3k14 (101958010): mitogen-activated protein kinase kinase kinase 14 [K04466; EC 2.7.11.25]
  Chuk (101955124): inhibitor of nuclear factor kappa-B kinase subunit alpha [K04467; EC 2.7.11.10]
  Nfkb2 (101974580): nuclear factor NF-kappa-B p100 subunit isoform X3 [K04469]
  Ccnd1 (120889971): G1/S-specific cyclin-D1 [K04503]
  Stat3 (101966508): signal transducer and activator of transcription 3 [K04692]
  Irf9 (101965097): interferon regulatory factor 9 isoform X1 [K04693]
  Bid (101957874): BH3 interacting domain death agonist [K04726]
  Myd88 (101973295): myeloid differentiation primary response protein MyD88 [K04729]
  Irak1 (101972544): interleukin-1 receptor-associated kinase 1 isoform X1 [K04730; EC 2.7.11.1]
  Irak4 (101972002): interleukin-1 receptor-associated kinase 4 [K04733; EC 2.7.11.1]
  Nfkbia (101966799): NF-kappa-B inhibitor alpha [K04734]
  Rela (101955316): transcription factor p65 [K04735]
  Ifnar1 (101959612): interferon alpha/beta receptor 1 [K05130]
  Ifnar2 (101961621): interferon alpha/beta receptor 2 [K05131]
  Il6 (101955981): LOW QUALITY PROTEIN: interleukin-6 [K05405]
  Tbk1 (101973924): serine/threonine-protein kinase TBK1 isoform X1 [K05410; EC 2.7.11.10]
  Irf3 (101961861): interferon regulatory factor 3 [K05411]
  101969049: interferon alpha [K05414]
  101969327: interferon alpha [K05414]
  101970097: interferon alpha [K05414]
  101970392: interferon alpha [K05414]
  101970683: interferon alpha [K05414]
  101971255: interferon alpha [K05414]
  101971535: interferon alpha [K05414]
  101974316: interferon alpha [K05414]
  101976283: interferon alpha [K05414]
  Ifnb1 (101968765): interferon beta [K05415]
  101971846: interferon beta [K05415]
  101975152: interferon beta [K05415]
  101975434: interferon beta [K05415]
  101975998: interferon beta [K05415]
  Tap1 (101959959): ATP-binding cassette, subfamily B (MDR/TAP), member 2 [K05653; EC 7.4.2.14]
  Tap2 (101961023): ATP-binding cassette, subfamily B (MDR/TAP), member 3 [K05654; EC 7.4.2.14]
  Itgal (101956163): integrin alpha-L isoform X1 [K05718]
  Lyn (101967940): tyrosine-protein kinase Lyn isoform X1 [K05854; EC 2.7.10.2]
  Syk (101975184): tyrosine-protein kinase SYK [K05855; EC 2.7.10.2]
  Plcg2 (101973111): 1-phosphatidylinositol 4,5-bisphosphate phosphodiesterase gamma-2 [K05859; EC 3.1.4.11]
  Nfkbie (101973690): NF-kappa-B inhibitor epsilon [K05872]
  Rbpj (101965208): recombining binding protein suppressor of hairless [K06053]
  Rbpjl (101978584): recombining binding protein suppressor of hairless [K06053]
  Hes1 (101960521): hairy and enhancer of split 1 [K06054]
  Snw1 (101968301): SNW domain-containing protein 1 [K06063]
  Ncor2 (101973540): nuclear receptor co-repressor 2 [K06065]
  Cirsr (101958001): CBF1 interacting corepressor [K06066]
  Hdac1 (101963954): histone deacetylase 1 [K06067; EC 3.5.1.98]
  Hdac2 (101966841): histone deacetylase 2 [K06067; EC 3.5.1.98]
  Cd44 (101958957): CD44 antigen [K06256]
  Cd3d (101958960): T-cell surface glycoprotein CD3 delta chain [K06450]
  Cd3e (101958680): T-cell surface glycoprotein CD3 epsilon chain [K06451]
  Cd3g (101959248): T-cell surface glycoprotein CD3 gamma chain [K06452]
  Cd247 (101954308): T-cell surface glycoprotein CD3 zeta chain isoform X2 [K06453]
  Cd19 (101956164): B-lymphocyte antigen CD19 [K06465]
  Icam1 (101962037): intercellular adhesion molecule 1 isoform X2 [K06490]
  Rb1 (101976066): retinoblastoma-associated protein isoform X3 [K06618]
  E2f3 (101975128): transcription factor E2F3 isoform X1 [K06620]
  Cdkn1b (101957648): cyclin-dependent kinase inhibitor 1B [K06624]
  Cdkn1a (101961877): cyclin-dependent kinase inhibitor 1 isoform X1 [K06625]
  Ccne1 (101958117): G1/S-specific cyclin-E1 isoform X2 [K06626]
  Ccne2 (101963242): G1/S-specific cyclin-E2 isoform X1 [K06626]
  Ccna2 (101967037): cyclin-A2 [K06627]
  Ccna1 (101972246): cyclin-A1 [K06627]
  Mdm2 (101957629): E3 ubiquitin-protein ligase Mdm2 isoform X1 [K06643; EC 2.3.2.27]
  101971676: E3 ubiquitin-protein ligase Mdm2 [K06643; EC 2.3.2.27]
  Adrm1 (101960003): proteasomal ubiquitin receptor ADRM1 isoform X2 [K06691]
  101954959: saoe class I histocompatibility antigen, A alpha chain-like isoform X3 [K06751]
  101956844: HLA class I histocompatibility antigen, B alpha chain-like [K06751]
  101958159: H-2 class I histocompatibility antigen, Q10 alpha chain-like [K06751]
  101958851: patr class I histocompatibility antigen, B-2 alpha chain-like [K06751]
  101959493: HLA class I histocompatibility antigen, alpha chain G-like isoform X2 [K06751]
  101960640: H-2 class I histocompatibility antigen, Q7 alpha chain-like [K06751]
  101960945: H-2 class I histocompatibility antigen, Q10 alpha chain-like [K06751]
  101961020: popy Class I histocompatibility antigen, A-1 alpha chain-like [K06751]
  101961596: patr class I histocompatibility antigen, A-108 alpha chain-like [K06751]
  101965888: patr class I histocompatibility antigen, A-2 alpha chain-like isoform X4 [K06751]
  101966190: class I histocompatibility antigen, Gogo-B*0101 alpha chain-like [K06751]
  101966484: HLA class I histocompatibility antigen, B alpha chain-like isoform X4 [K06751]
  101967338: class I histocompatibility antigen, Gogo-OKO alpha chain-like [K06751]
  101967717: saoe class I histocompatibility antigen, A alpha chain-like [K06751]
  101967997: patr class I histocompatibility antigen, A-126 alpha chain-like isoform X4 [K06751]
  101972759: popy Class I histocompatibility antigen, A-1 alpha chain-like [K06751]
  101974336: H-2 class I histocompatibility antigen, alpha chain-like [K06751]
  101976867: patr class I histocompatibility antigen, CH28 alpha chain-like [K06751]
  101977967: LOW QUALITY PROTEIN: saoe class I histocompatibility antigen, A alpha chain-like [K06751]
  120889226: zinc-alpha-2-glycoprotein-like [K06751]
  101957991: MHC class II antigen [K06752]
  101958908: MHC class II antigen [K06752]
  101959667: MHC class II antigen [K06752]
  101961309: MHC class II antigen [K06752]
  101963197: MHC class II antigen [K06752]
  101963482: MHC class II antigen [K06752]
  101963772: MHC class II antigen [K06752]
  101966699: MHC class II antigen [K06752]
  101968188: MHC class II antigen [K06752]
  101968486: MHC class II antigen [K06752]
  101968779: MHC class II antigen [K06752]
  101969065: MHC class II antigen [K06752]
  101970595: MHC class II antigen [K06752]
  101970873: MHC class II antigen [K06752]
  Ikbkb (101957398): inhibitor of nuclear factor kappa-B kinase subunit beta isoform X1 [K07209; EC 2.7.11.10]
  Ikbkg (101955264): NF-kappa-B essential modulator isoform X5 [K07210]
  Ikbke (101966912): inhibitor of nuclear factor kappa-B kinase subunit epsilon [K07211; EC 2.7.11.10]
  Btk (101966579): tyrosine-protein kinase BTK isoform X2 [K07370; EC 2.7.10.2]
  Blnk (101972414): B-cell linker protein isoform X2 [K07371]
  Vim (101973816): vimentin [K07606]
  B2m (101964786): beta-2-microglobulin [K08055]
  Pdia3 (101959861): protein disulfide-isomerase A3 [K08056; EC 5.3.4.1]
  101960961: calreticulin [K08057]
  Calr (101962330): calreticulin [K08057]
  Tapbp (101978548): TAP binding protein (tapasin) [K08058]
  101955750: cytochrome c [K08738]
  101956388: cytochrome c [K08738]
  101957481: cytochrome c [K08738]
  101972402: cytochrome c [K08738]
  101973277: cytochrome c [K08738]
  101974249: cytochrome c [K08738]
  101976326: cytochrome c [K08738]
  101978532: cytochrome c [K08738]
  106144614: cytochrome c [K08738]
  Relb (101968685): transcription factor RelB isoform X3 [K09253]
  Runx3 (101956226): runt-related transcription factor 3 [K09279]
  E2f2 (101978637): transcription factor E2F2 [K09389]
  Irf7 (101968885): interferon regulatory factor 7 [K09447]
  Traf5 (101967109): TNF receptor-associated factor 5 [K09849]
  Ddb2 (101976741): DNA damage-binding protein 2 isoform X2 [K10140]
  Ccnd2 (101967025): G1/S-specific cyclin-D2 [K10151]
  Ccnd3 (101970300): G1/S-specific cyclin-D3 isoform X1 [K10152]
  Tlr2 (101969128): toll-like receptor 2 [K10159]
  Nedd4 (101965379): E3 ubiquitin-protein ligase NEDD4 isoform X1 [K10591; EC 2.3.2.26]
  110598275: T-cell receptor beta chain V region [K10785]
  120891809: T-cell receptor beta chain V region [K10785]
  Sem1 (101958214): 26S proteasome complex subunit SEM1 [K10881]
  Jak1 (101967614): tyrosine-protein kinase JAK1 isoform X1 [K11217; EC 2.7.10.2]
  Jak3 (101968159): tyrosine-protein kinase JAK3 [K11218; EC 2.7.10.2]
  Tyk2 (101963175): non-receptor tyrosine-protein kinase TYK2 isoform X1 [K11219; EC 2.7.10.2]
  Stat1 (101977737): signal transducer and activator of transcription 1-alpha/beta [K11220]
  Stat2 (101958226): signal transducer and activator of transcription 2 [K11221]
  Sin3a (101974697): paired amphipathic helix protein Sin3a [K11644]
  Usp7 (101963525): ubiquitin carboxyl-terminal hydrolase 7 isoform X3 [K11838; EC 3.4.19.12]
  Tnfaip3 (101969691): tumor necrosis factor alpha-induced protein 3 [K11859; EC 3.4.19.12]
  Isg15 (101957299): ubiquitin cross-reactive protein [K12159]
  Rigi (101957338): antiviral innate immune response receptor RIG-I isoform X1 [K12646; EC 5.6.2.6]
  Mavs (101961967): mitochondrial antiviral-signaling protein [K12648]
  Cxcl10 (101962431): C-X-C motif chemokine 10 [K12671]
  Bak1 (101975830): bcl-2 homologous antagonist/killer isoform X2 [K14021]
  Oas3 (101966357): 2'-5'-oligoadenylate synthetase [K14216; EC 2.7.7.84]
  Oas1 (120891307): 2'-5'-oligoadenylate synthetase [K14216; EC 2.7.7.84]
  Eif2ak2 (101973569): (RefSeq) interferon-induced, double-stranded RNA-activated protein kinase isoform X1 [K16195; EC 2.7.11.1]
  Bcl2l11 (101957870): bcl-2-like protein 11 isoform X4 [K16341]
  E2f1 (101961922): transcription factor E2F1 [K17454]
  Sap30l (101956851): histone deacetylase complex subunit SAP30 [K19202]
  Sap30 (101973057): histone deacetylase complex subunit SAP30 [K19202]
  Tapbpl (101964343): tapasin-related protein [K28445]
